A KEGG organism pathway
Organism: Allomeiothermus silvanus (Prokaryotes > Bacteria > Deinococcota > Allomeiothermus)
The steps and any description are KEGG's general ones. This genome's genes are matched to them by orthology.

Genes
- Mesil_1064: outer membrane efflux protein [K12340]
- Mesil_2244: outer membrane efflux protein [K12340]
- Mesil_1471: protein-export membrane protein SecD [K12257]
- Mesil_2688: preprotein translocase, SecE subunit [K03073]
- Mesil_1365: preprotein translocase, SecG subunit [K03075]
- Mesil_2887: preprotein translocase, SecY subunit [K03076]
- Mesil_1537: membrane protein insertase, YidC/Oxa1 family [K03217]
- Mesil_1643: preprotein translocase, SecA subunit [K03070; EC 7.4.2.8]
- Mesil_1515: signal recognition particle-docking protein FtsY [K03110]
- Mesil_2279: signal recognition particle protein [K03106; EC 3.6.5.4]
- Mesil_1267: twin-arginine translocation protein, TatA/E family subunit [K03116]
- Mesil_1555: twin-arginine translocation protein, TatA/E family subunit [K03116]
- Mesil_3335: hypothetical protein [K03116]
- Mesil_1268: Sec-independent protein translocase, TatC subunit [K03118]

Name of this pathway: Bacterial secretion system - Allomeiothermus silvanus
KEGG pathway msv03070
Class: Environmental Information Processing > Membrane transport

Gram-negative bacteria secrete a wide range of proteins whose functions include biogenesis of organelles, such as pilli and flagella, nutrient acquisition, virulence, and efflux of drugs and other toxins. Six distinct secretion systems have been shown to mediate protein export through the inner and outer membranes of Gram-negative bacteria. These pathways are highly conserved throughout the Gram-negative bacterial species. In Gram-positive bacteria, secreted proteins are commonly translocated across the single membrane by the Sec pathway or the two-arginine (Tat) pathway.
